Fatty acid degradation - Serratia bockelmannii K-L0007
KEGG pathway sboc00071
Organism: Serratia bockelmannii K-L0007
Genes are placed on KEGG's reference pathway by orthology. The organism may not use every step.
Only part of this genome's gene assignments is listed here.
Class: Metabolism > Lipid metabolism

beta-Oxidation (module M00087, complete in this genome)
1. Palmitoyl-CoA => trans-Hexadec-2-enoyl-CoA. Palmitoyl-CoA + FAD <=> trans-Hexadec-2-enoyl-CoA + FADH2 (R01279, EC 1.3.99.-). Catalysed by acyl-CoA dehydrogenase: fadE (ACSJLU_000880).
2. trans-Hexadec-2-enoyl-CoA <=> (S)-3-Hydroxyhexadecanoyl-CoA. (S)-3-Hydroxyhexadecanoyl-CoA <=> trans-Hexadec-2-enoyl-CoA + H2O (R04738, EC 4.2.1.17). Catalysed by 3-hydroxyacyl-CoA dehydrogenase / enoyl-CoA hydratase / 3-hydroxybutyryl-CoA epimerase: fadJ (ACSJLU_003497); 3-hydroxyacyl-CoA dehydrogenase / enoyl-CoA hydratase / 3-hydroxybutyryl-CoA epimerase / enoyl-CoA isomerase: fadB (ACSJLU_000259).
3. (S)-3-Hydroxyhexadecanoyl-CoA <=> 3-Oxopalmitoyl-CoA. (S)-3-Hydroxyhexadecanoyl-CoA + NAD+ <=> 3-Oxopalmitoyl-CoA + NADH + H+ (R04737, EC 1.1.1.35). Catalysed by 3-hydroxyacyl-CoA dehydrogenase / enoyl-CoA hydratase / 3-hydroxybutyryl-CoA epimerase: fadJ; 3-hydroxyacyl-CoA dehydrogenase / enoyl-CoA hydratase / 3-hydroxybutyryl-CoA epimerase / enoyl-CoA isomerase: fadB.
4. 3-Oxopalmitoyl-CoA <=> Tetradecanoyl-CoA + Acetyl-CoA. Tetradecanoyl-CoA + Acetyl-CoA <=> CoA + 3-Oxopalmitoyl-CoA (R03991, EC 2.3.1.16). Catalysed by acetyl-CoA acyltransferase: fadA (ACSJLU_000258), fadI (ACSJLU_003498).
5. Tetradecanoyl-CoA => trans-Tetradec-2-enoyl-CoA. Tetradecanoyl-CoA + FAD <=> trans-Tetradec-2-enoyl-CoA + FADH2 (R03990, EC 1.3.99.-). Catalysed by acyl-CoA dehydrogenase: fadE.
6. trans-Tetradec-2-enoyl-CoA <=> (S)-3-Hydroxytetradecanoyl-CoA. (S)-3-Hydroxytetradecanoyl-CoA <=> trans-Tetradec-2-enoyl-CoA + H2O (R04740, EC 4.2.1.17). Catalysed by 3-hydroxyacyl-CoA dehydrogenase / enoyl-CoA hydratase / 3-hydroxybutyryl-CoA epimerase: fadJ; 3-hydroxyacyl-CoA dehydrogenase / enoyl-CoA hydratase / 3-hydroxybutyryl-CoA epimerase / enoyl-CoA isomerase: fadB.
7. (S)-3-Hydroxytetradecanoyl-CoA <=> 3-Oxotetradecanoyl-CoA. (S)-3-Hydroxytetradecanoyl-CoA + NAD+ <=> 3-Oxotetradecanoyl-CoA + NADH (R04739, EC 1.1.1.35). Catalysed by 3-hydroxyacyl-CoA dehydrogenase / enoyl-CoA hydratase / 3-hydroxybutyryl-CoA epimerase: fadJ; 3-hydroxyacyl-CoA dehydrogenase / enoyl-CoA hydratase / 3-hydroxybutyryl-CoA epimerase / enoyl-CoA isomerase: fadB.
8. 3-Oxotetradecanoyl-CoA <=> Lauroyl-CoA + Acetyl-CoA. Lauroyl-CoA + Acetyl-CoA <=> CoA + 3-Oxotetradecanoyl-CoA (R03858, EC 2.3.1.16). Catalysed by acetyl-CoA acyltransferase: fadA, fadI.
9. Lauroyl-CoA => 2-trans-Dodecenoyl-CoA. Lauroyl-CoA + FAD <=> 2-trans-Dodecenoyl-CoA + FADH2 (R03857, EC 1.3.99.-). Catalysed by acyl-CoA dehydrogenase: fadE.
10. 2-trans-Dodecenoyl-CoA <=> (S)-3-Hydroxydodecanoyl-CoA. (S)-3-Hydroxydodecanoyl-CoA <=> 2-trans-Dodecenoyl-CoA + H2O (R04170, EC 4.2.1.17). Catalysed by 3-hydroxyacyl-CoA dehydrogenase / enoyl-CoA hydratase / 3-hydroxybutyryl-CoA epimerase: fadJ; 3-hydroxyacyl-CoA dehydrogenase / enoyl-CoA hydratase / 3-hydroxybutyryl-CoA epimerase / enoyl-CoA isomerase: fadB.
11. (S)-3-Hydroxydodecanoyl-CoA <=> 3-Oxododecanoyl-CoA. (S)-3-Hydroxydodecanoyl-CoA + NAD+ <=> 3-Oxododecanoyl-CoA + NADH + H+ (R04741, EC 1.1.1.35). Catalysed by 3-hydroxyacyl-CoA dehydrogenase / enoyl-CoA hydratase / 3-hydroxybutyryl-CoA epimerase: fadJ; 3-hydroxyacyl-CoA dehydrogenase / enoyl-CoA hydratase / 3-hydroxybutyryl-CoA epimerase / enoyl-CoA isomerase: fadB.
12. 3-Oxododecanoyl-CoA <=> Decanoyl-CoA + Acetyl-CoA. Decanoyl-CoA + Acetyl-CoA <=> CoA + 3-Oxododecanoyl-CoA (R04742, EC 2.3.1.16). Catalysed by acetyl-CoA acyltransferase: fadA, fadI.
13. Decanoyl-CoA => trans-Dec-2-enoyl-CoA. Decanoyl-CoA + FAD <=> trans-Dec-2-enoyl-CoA + FADH2 (R04754, EC 1.3.99.-). Catalysed by acyl-CoA dehydrogenase: fadE.
14. trans-Dec-2-enoyl-CoA <=> (S)-Hydroxydecanoyl-CoA. (S)-Hydroxydecanoyl-CoA <=> trans-Dec-2-enoyl-CoA + H2O (R04744, EC 4.2.1.17). Catalysed by 3-hydroxyacyl-CoA dehydrogenase / enoyl-CoA hydratase / 3-hydroxybutyryl-CoA epimerase: fadJ; 3-hydroxyacyl-CoA dehydrogenase / enoyl-CoA hydratase / 3-hydroxybutyryl-CoA epimerase / enoyl-CoA isomerase: fadB.
15. (S)-Hydroxydecanoyl-CoA <=> 3-Oxodecanoyl-CoA. Reaction R04743.
16. 3-Oxodecanoyl-CoA <=> Octanoyl-CoA + Acetyl-CoA. Octanoyl-CoA + Acetyl-CoA <=> CoA + 3-Oxodecanoyl-CoA (R03778, EC 2.3.1.16). Catalysed by acetyl-CoA acyltransferase: fadA, fadI.
17. Octanoyl-CoA => trans-Oct-2-enoyl-CoA. Octanoyl-CoA + FAD <=> trans-Oct-2-enoyl-CoA + FADH2 (R03777, EC 1.3.99.-). Catalysed by acyl-CoA dehydrogenase: fadE.
18. trans-Oct-2-enoyl-CoA <=> (S)-3-Hydroxyoctanoyl-CoA. (S)-3-Hydroxyoctanoyl-CoA <=> trans-Oct-2-enoyl-CoA + H2O (R04746, EC 4.2.1.17). Catalysed by 3-hydroxyacyl-CoA dehydrogenase / enoyl-CoA hydratase / 3-hydroxybutyryl-CoA epimerase: fadJ; 3-hydroxyacyl-CoA dehydrogenase / enoyl-CoA hydratase / 3-hydroxybutyryl-CoA epimerase / enoyl-CoA isomerase: fadB.
19. (S)-3-Hydroxyoctanoyl-CoA <=> 3-Oxooctanoyl-CoA. (S)-3-Hydroxyoctanoyl-CoA + NAD+ <=> 3-Oxooctanoyl-CoA + NADH + H+ (R04745, EC 1.1.1.35). Catalysed by 3-hydroxyacyl-CoA dehydrogenase / enoyl-CoA hydratase / 3-hydroxybutyryl-CoA epimerase: fadJ; 3-hydroxyacyl-CoA dehydrogenase / enoyl-CoA hydratase / 3-hydroxybutyryl-CoA epimerase / enoyl-CoA isomerase: fadB.
20. 3-Oxooctanoyl-CoA <=> Hexanoyl-CoA + Acetyl-CoA. Hexanoyl-CoA + Acetyl-CoA <=> CoA + 3-Oxooctanoyl-CoA (R04747, EC 2.3.1.16). Catalysed by acetyl-CoA acyltransferase: fadA, fadI.
21. Hexanoyl-CoA => trans-Hex-2-enoyl-CoA. Hexanoyl-CoA + FAD <=> trans-Hex-2-enoyl-CoA + FADH2 (R04751, EC 1.3.99.-). Catalysed by acyl-CoA dehydrogenase: fadE.
22. trans-Hex-2-enoyl-CoA <=> (S)-Hydroxyhexanoyl-CoA. (S)-Hydroxyhexanoyl-CoA <=> trans-Hex-2-enoyl-CoA + H2O (R04749, EC 4.2.1.17). Catalysed by 3-hydroxyacyl-CoA dehydrogenase / enoyl-CoA hydratase / 3-hydroxybutyryl-CoA epimerase: fadJ; 3-hydroxyacyl-CoA dehydrogenase / enoyl-CoA hydratase / 3-hydroxybutyryl-CoA epimerase / enoyl-CoA isomerase: fadB.
23. (S)-Hydroxyhexanoyl-CoA <=> 3-Oxohexanoyl-CoA. (S)-Hydroxyhexanoyl-CoA + NAD+ <=> 3-Oxohexanoyl-CoA + NADH + H+ (R04748, EC 1.1.1.35). Catalysed by 3-hydroxyacyl-CoA dehydrogenase / enoyl-CoA hydratase / 3-hydroxybutyryl-CoA epimerase: fadJ; 3-hydroxyacyl-CoA dehydrogenase / enoyl-CoA hydratase / 3-hydroxybutyryl-CoA epimerase / enoyl-CoA isomerase: fadB.
24. 3-Oxohexanoyl-CoA <=> Butanoyl-CoA + Acetyl-CoA. Acetyl-CoA + Butanoyl-CoA <=> CoA + 3-Oxohexanoyl-CoA (R01177, EC 2.3.1.16). Catalysed by acetyl-CoA acyltransferase: fadA, fadI.
25. Butanoyl-CoA => Crotonoyl-CoA. Butanoyl-CoA + FAD <=> FADH2 + Crotonoyl-CoA (R01175, EC 1.3.99.-). Catalysed by acyl-CoA dehydrogenase: fadE.
26. Crotonoyl-CoA <=> (S)-3-Hydroxybutanoyl-CoA. (S)-3-Hydroxybutanoyl-CoA <=> Crotonoyl-CoA + H2O (R03026, EC 4.2.1.17). Catalysed by 3-hydroxyacyl-CoA dehydrogenase / enoyl-CoA hydratase / 3-hydroxybutyryl-CoA epimerase: fadJ; 3-hydroxyacyl-CoA dehydrogenase / enoyl-CoA hydratase / 3-hydroxybutyryl-CoA epimerase / enoyl-CoA isomerase: fadB.
27. (S)-3-Hydroxybutanoyl-CoA <=> Acetoacetyl-CoA. (S)-3-Hydroxybutanoyl-CoA + NAD+ <=> Acetoacetyl-CoA + NADH + H+ (R01975, EC 1.1.1.35). Catalysed by 3-hydroxyacyl-CoA dehydrogenase / enoyl-CoA hydratase / 3-hydroxybutyryl-CoA epimerase: fadJ; 3-hydroxyacyl-CoA dehydrogenase / enoyl-CoA hydratase / 3-hydroxybutyryl-CoA epimerase / enoyl-CoA isomerase: fadB.
28. Acetoacetyl-CoA <=> Acetyl-CoA. 2 Acetyl-CoA <=> CoA + Acetoacetyl-CoA (R00238, EC 2.3.1.16). Catalysed by acetyl-CoA acyltransferase: fadA, fadI.

Further reactions
- (S)-3-Hydroxybutanoyl-CoA <=> (R)-3-Hydroxybutanoyl-CoA (R03276, EC 5.1.2.3). Catalysed by 3-hydroxyacyl-CoA dehydrogenase / enoyl-CoA hydratase / 3-hydroxybutyryl-CoA epimerase: fadJ; 3-hydroxyacyl-CoA dehydrogenase / enoyl-CoA hydratase / 3-hydroxybutyryl-CoA epimerase / enoyl-CoA isomerase: fadB.
- Acyl-carrier protein + Long-chain fatty acid <=> Long-chain acyl-[acyl-carrier protein]. ATP + Long-chain fatty acid + Acyl-carrier protein <=> AMP + Diphosphate + Long-chain acyl-[acyl-carrier protein] (R01406, EC 6.2.1.20). Catalysed by acyl-[acyl-carrier-protein]-phospholipid O-acyltransferase / long-chain-fatty-acid--[acyl-carrier-protein] ligase: aas (ACSJLU_003973).
- cis,cis-3,6-Dodecadienoyl-CoA <=> trans,cis-Lauro-2,6-dienoyl-CoA (R04756, EC 5.3.3.8). Catalysed by 3-hydroxyacyl-CoA dehydrogenase / enoyl-CoA hydratase / 3-hydroxybutyryl-CoA epimerase / enoyl-CoA isomerase: fadB.
- Primary alcohol <=> Aldehyde. Primary alcohol + NAD+ <=> Aldehyde + NADH + H+ (R00623, EC 1.1.1.1). Catalysed by acetaldehyde dehydrogenase / alcohol dehydrogenase: adhE (ACSJLU_002683).

Modules complete in this genome
- beta-Oxidation (M00087)
